D-erythroascorbate biosynthesis in Rhinocladiella mackenziei CBS 650.93

Class: Cofactor biosynthesis. Proteins placed by automatic annotation (unreviewed entries).

Sub-pathway: dehydro-D-arabinono-1,4-lactone from D-arabinose
Step 2 of 2: D-arabinono-1,4-lactone oxidase (EC 1.1.3.37). Genes: Z518_10774 (A0A0D2FCM7)
  D-arabinono-1,4-lactone + O2 = dehydro-D-arabinono-1,4-lactone + H2O2 + H(+) [RHEA:23756]
